Organism: Glycine max
Source: MapMan bin assignment (PLAZA 5.0)

Beta-ring (4):
BCH2, BCH3, BCH4, BCH5

Beta-ring (2):
CYP97C10, LOC100791400

Epsilon-ring (2):
LOC100797221 LOC100803324

Subgroup 4 (1):
- CYP97B2 (Cytochrome P450 97B2)

MapMan bin: Secondary metabolism > terpenoids > carotenoid biosynthesis > xanthophylls > carotenoid hydroxylase activities
Identifier: 9.1.6.2.1
Parent bin: Secondary metabolism > terpenoids > carotenoid biosynthesis > xanthophylls
Child terms with annotated genes: Secondary metabolism > terpenoids > carotenoid biosynthesis > xanthophylls > carotenoid hydroxylase activities > carotenoid beta-ring hydroxylase (BCH) (4); Secondary metabolism > terpenoids > carotenoid biosynthesis > xanthophylls > carotenoid hydroxylase activities > carotenoid beta-ring hydroxylase (LUT5) (2); Secondary metabolism > terpenoids > carotenoid biosynthesis > xanthophylls > carotenoid hydroxylase activities > carotenoid epsilon-ring hydroxylase (LUT1) (2); Secondary metabolism > terpenoids > carotenoid biosynthesis > xanthophylls > carotenoid hydroxylase activities > carotenoid hydroxylase (1)
